A KEGG organism pathway
Organism: Cyanidioschyzon merolae (Eukaryotes > Plants > Red algae > Bangiophyceae)
Genes are placed on KEGG's reference pathway by orthology. The organism may not use every step.

[Interactions and regulation (reference wiring, genes placed by orthology)]
- CYME_CMQ247C [PMA1] is linked to H+ (relation type not given).

[Genes]
- CYME_CMQ247C: plasma membrane H+-ATPase [K01535; EC 7.1.2.1]
- CYME_CME034C: similar to calmodulin [K02183]
- CYME_CMK219C: calmodulin [K02183]
- CYME_CMI233C: glutamine synthetase [K01915; EC 6.3.1.2]

Name of this pathway: Plant hormone signal transduction - Cyanidioschyzon merolae
KEGG pathway cme04075
Class: Environmental Information Processing > Signal transduction
